23S rRNA modification in Bathymodiolus thermophilus thioautotrophic gill symbiont EPR9N

Genome GCF_003711265.1 (Gammaproteobacteria); 4 of 12 orthologous groups present.

- RlmE, 23S rRNA U2552 (ribose-2'-O)-methylase RlmE/FtsJ (COG0293; EC 2.1.1.166): MS2017_RS07475 (WP_076982483.1, 205 aa)
- RlmH, 23S rRNA pseudoU1915 N3-methylase RlmH (COG1576; EC 2.1.1.177): MS2017_RS07940 (WP_241156920.1, 162 aa)
- RlmN, 23S rRNA A2503 and tRNA A37 adenine C2-methylase RlmN (COG0820; EC 2.1.1.192): MS2017_RS07330 (WP_122952239.1, 357 aa)
- RluA, 23S rRNA- or tRNA-specific pseudouridine synthase RluA (COG0564; EC 5.4.99.28;EC 5.4.99.29): MS2017_RS07900 (WP_071564473.1, 314 aa), MS2017_RS10335 (WP_122952131.1, 301 aa)
Not found in this genome: RlmF (COG3129), RlmJ (COG2961), RlmK (COG1092), RlmL (COG0116), RlmM (COG2933), RlhA (COG0826), MrnC (COG1939), YhaM (COG3481)
